# Protein biosynthesis > ribosome biogenesis > small ribosomal subunit (SSU) > SSU processome > pre-40S ribosomal subunit nuclear assembly > UtpB module

Organism: Lactuca sativa
Source: MapMan bin assignment (PLAZA 5.0)

Protein biosynthesis > ribosome biogenesis > small ribosomal subunit (SSU) > SSU processome > pre-40S ribosomal subunit nuclear assembly > UtpB module > assembly factor (UTP18) (2):
- Lsat_1_v5_gn_8_3120
- Lsat_1_v5_gn_9_9921

Protein biosynthesis > ribosome biogenesis > small ribosomal subunit (SSU) > SSU processome > pre-40S ribosomal subunit nuclear assembly > UtpB module > assembly factor (UTP21) (1):
Lsat_1_v5_gn_1_27101

Protein biosynthesis > ribosome biogenesis > small ribosomal subunit (SSU) > SSU processome > pre-40S ribosomal subunit nuclear assembly > UtpB module > assembly factor (UTP12) (1):
- Lsat_1_v5_gn_6_28620

Protein biosynthesis > ribosome biogenesis > small ribosomal subunit (SSU) > SSU processome > pre-40S ribosomal subunit nuclear assembly > UtpB module > assembly factor (TOZ) (1):
Lsat_1_v5_gn_7_26400

Protein biosynthesis > ribosome biogenesis > small ribosomal subunit (SSU) > SSU processome > pre-40S ribosomal subunit nuclear assembly > UtpB module > assembly factor (PWP2/UTP1) (1):
Lsat_1_v5_gn_1_33541

Protein biosynthesis > ribosome biogenesis > small ribosomal subunit (SSU) > SSU processome > pre-40S ribosomal subunit nuclear assembly > UtpB module > assembly factor (UTP6) (1):
Lsat_1_v5_gn_7_16460

Identifier: 17.1.3.2.1.3
Parent bin: Protein biosynthesis > ribosome biogenesis > small ribosomal subunit (SSU) > SSU processome > pre-40S ribosomal subunit nuclear assembly
Child terms with annotated genes: Protein biosynthesis > ribosome biogenesis > small ribosomal subunit (SSU) > SSU processome > pre-40S ribosomal subunit nuclear assembly > UtpB module > assembly factor (UTP18) (2); Protein biosynthesis > ribosome biogenesis > small ribosomal subunit (SSU) > SSU processome > pre-40S ribosomal subunit nuclear assembly > UtpB module > assembly factor (UTP21) (1); Protein biosynthesis > ribosome biogenesis > small ribosomal subunit (SSU) > SSU processome > pre-40S ribosomal subunit nuclear assembly > UtpB module > assembly factor (UTP12) (1); Protein biosynthesis > ribosome biogenesis > small ribosomal subunit (SSU) > SSU processome > pre-40S ribosomal subunit nuclear assembly > UtpB module > assembly factor (TOZ) (1); Protein biosynthesis > ribosome biogenesis > small ribosomal subunit (SSU) > SSU processome > pre-40S ribosomal subunit nuclear assembly > UtpB module > assembly factor (PWP2/UTP1) (1); Protein biosynthesis > ribosome biogenesis > small ribosomal subunit (SSU) > SSU processome > pre-40S ribosomal subunit nuclear assembly > UtpB module > assembly factor (UTP6) (1)
